Nitrate reduction (assimilation) in Rhodococcus xishaensis

Class: Nitrogen metabolism. Proteins placed by automatic annotation (unreviewed entries).

Member: assimilatory sulfite reductase (ferredoxin) (EC 1.8.7.1). Genes: EGT50_01340 (A0A3S3AIB1)
  hydrogen sulfide + 6 oxidized [2Fe-2S]-[ferredoxin] + 3 H2O = sulfite + 6 reduced [2Fe-2S]-[ferredoxin] + 7 H(+) [RHEA:23132]
